# Cell wall organisation > cutin and suberin > cutin polyester biosynthesis > cutin synthase (CD)

Organism: Oryza sativa Japonica Group
Source: MapMan bin assignment (MapMan store resource 541)

Genes assigned to this bin (5):
LOC4329992, LOC4348826, LOC4336348, LOC4331137, LOC4346354

Identifier: 21.9.5.2
Parent bin: Cell wall organisation > cutin and suberin > cutin polyester biosynthesis
